XMP biosynthesis via de novo pathway in Anaerobacillus alkalidiazotrophicus

Class: Purine metabolism. Proteins placed by automatic annotation (unreviewed entries).

Sub-pathway: XMP from IMP
Step 1 of 1: IMP dehydrogenase (EC 1.1.1.205). Genes: guaB (BKP45_09240, A0A1S2M6T5)
  IMP + NAD(+) + H2O = XMP + NADH + H(+) [RHEA:11708]
